GMP biosynthesis in Batrachochytrium dendrobatidis JAM81

Class: Purine metabolism. Proteins placed by automatic annotation (unreviewed entries).

Sub-pathway: GMP from XMP (L-Gln route)
Step 1 of 1: GMP synthase (glutamine-hydrolyzing) (EC 6.3.5.2). Genes: BATDEDRAFT_90367 (F4P8G3)
  XMP + L-glutamine + ATP + H2O = GMP + L-glutamate + AMP + diphosphate + 2 H(+) [RHEA:11680]
